One subsystem of Gut microbiome atlas model msp_1386, a genome-scale metabolic model of unclassified Ruminococcaceae (metagenomic species pangenome msp_1386): 10 reactions.
The model file names no subsystems; reactions are grouped by the subsystem or pathway that their identifiers have in BiGG, VMH, KEGG or MetaCyc, so a group may be only a fragment of its pathway.

1. Acetyl-CoA:carbon-dioxide ligase (ADP-forming), EC 6.4.1.2
   ATP + Acetyl-CoA + H2CO3 <-> ADP + Phosphate + H+ + Malonyl-CoA  (cytosol)

2. Palmitate:CoA ligase (AMP-forming), EC 6.2.1.3
   ATP + CoA + H+ + Palmitate -> PPi + AMP + Palmitoyl-CoA  (cytosol)

3. (3R)-3-Hydroxypalmitoyl-[acyl-carrier-protein]:NADP+ oxidoreductase, EC 1.1.1.100, 2.3.1.85, 2.3.1.86
   NADPH + H+ + 3-oxohexadecanoyl-acp -> NADP + R-3-hydroxypalmitoyl-acyl-carrierprotein-  (cytosol)

4. (3R)-3-Hydroxyhexanoyl-[acyl-carrier-protein]:NADP+ oxidoreductase, EC 1.1.1.100, 2.3.1.85, 2.3.1.86
   NADPH + H+ + 3-Oxohexanoyl-[acp] -> NADP + D-3-Hydroxyhexanoyl-[acp]  (cytosol)

5. (3R)-3-Hydroxydecanoyl-[acyl-carrier-protein]:NADP+ oxidoreductase, EC 1.1.1.100, 2.3.1.85, 2.3.1.86
   NADPH + H+ + 3-oxodecanoyl-acp -> NADP + (R)-3-Hydroxydecanoyl-[acyl-carrier protein]  (cytosol)

6. (3R)-3-Hydroxybutanoyl-[acyl-carrier protein]:NADP+ oxidoreductase, EC 1.1.1.100, 2.3.1.85, 2.3.1.86
   NADP + (R)-3-Hydroxybutanoyl-[acyl-carrier protein] <-> NADPH + H+ + Acetoacetyl-ACP  (cytosol)

7. (3R)-3-Hydroxydodecanoyl-[acyl-carrier-protein]:NADP+ oxidoreductase, EC 1.1.1.100, 2.3.1.85, 2.3.1.86
   NADPH + H+ + 3-oxododecanoyl-acp -> NADP + D-3-Hydroxydodecanoyl-[acp]  (cytosol)

8. (3R)-3-Hydroxyoctanoyl-[acyl-carrier-protein]:NADP+ oxidoreductase, EC 1.1.1.100, 2.3.1.85, 2.3.1.86
   NADPH + H+ + 3-oxooctanoyl-acp -> NADP + (R)-3-Hydroxyoctanoyl-[acyl-carrier protein]  (cytosol)

9. (3R)-3-Hydroxytetradecanoyl-[acyl-carrier-protein]:NADP+, EC 1.1.1.100, 2.3.1.85, 2.3.1.86
   NADPH + H+ + 3-oxotetradecanoyl-acp -> NADP + HMA  (cytosol)

10. 3oxoacyl-acp reductase (c18:0), EC 1.1.1.100
   NADPH + H+ + 3-Oxostearoyl-[acp] -> NADP + 3-Hydroxystearoyl-[acp]  (cytosol)

Subsystem: Fatty acid biosynthesis